Pathway: Monobactam biosynthesis - Pantoea alfalfae
KEGG pathway palf00261
Organism: Pantoea alfalfae (Prokaryotes > Bacteria > Enterobacteria > Pantoea)
Derived from the reference map by orthology, which does not show that the pathway is active here.
Class: Metabolism > Biosynthesis of other secondary metabolites

[Reactions]
- L-Aspartate => 4-Phospho-L-aspartate. ATP + L-Aspartate <=> ADP + 4-Phospho-L-aspartate (R00480, EC 2.7.2.4). Catalysed by aspartate kinase: lysC (K6R05_17460); bifunctional aspartokinase / homoserine dehydrogenase 1: thrA (K6R05_15855); bifunctional aspartokinase / homoserine dehydrogenase 2: K6R05_00870.
- Sulfate => Adenylyl sulfate. ATP + Sulfate <=> Diphosphate + Adenylyl sulfate (R00529, EC 2.7.7.4). Catalysed by sulfate adenylyltransferase subunit 1: cysN (K6R05_04205); sulfate adenylyltransferase subunit 2: cysD (K6R05_04200).
- Pyruvate + L-Aspartate 4-semialdehyde => (2S,4S)-4-Hydroxy-2,3,4,5-tetrahydrodipicolinate. L-Aspartate 4-semialdehyde + Pyruvate <=> (2S,4S)-4-Hydroxy-2,3,4,5-tetrahydrodipicolinate + H2O (R10147, EC 4.3.3.7). Catalysed by 4-hydroxy-tetrahydrodipicolinate synthase: dapA (K6R05_05345), K6R05_09795, K6R05_15385.
- (2S,4S)-4-Hydroxy-2,3,4,5-tetrahydrodipicolinate => 2,3,4,5-Tetrahydrodipicolinate. 2,3,4,5-Tetrahydrodipicolinate + NAD+ + H2O <=> (2S,4S)-4-Hydroxy-2,3,4,5-tetrahydrodipicolinate + NADH + H+ (R04198, EC 1.17.1.8). Catalysed by 4-hydroxy-tetrahydrodipicolinate reductase: dapB (K6R05_15765).
- (2S,4S)-4-Hydroxy-2,3,4,5-tetrahydrodipicolinate => 2,3,4,5-Tetrahydrodipicolinate. 2,3,4,5-Tetrahydrodipicolinate + NADP+ + H2O <=> (2S,4S)-4-Hydroxy-2,3,4,5-tetrahydrodipicolinate + NADPH + H+ (R04199, EC 1.17.1.8). Catalysed by 4-hydroxy-tetrahydrodipicolinate reductase: dapB.

[Other genes on the map]
- asd (K6R05_01645): aspartate-semialdehyde dehydrogenase [K00133; EC 1.2.1.11]
